# Valine, leucine and isoleucine biosynthesis - Yoonia phaeophyticola
KEGG pathway yphy00290
Organism: Yoonia phaeophyticola (Prokaryotes > Bacteria > Alphaproteobacteria > Yoonia)
Projected from a reference pathway through KEGG orthologs, so not all of it need apply to this organism.
Class: Metabolism > Amino acid metabolism

## Valine/isoleucine biosynthesis, pyruvate => valine / 2-oxobutanoate => isoleucine (module M00019, complete in this genome)
(1) Pyruvate => (S)-2-Acetolactate. (S)-2-Acetolactate + CO2 <=> 2 Pyruvate (R00226, EC 2.2.1.6). Catalysed by acetolactate synthase I/II/III large subunit: AABB29_07225, AABB29_15225; acetolactate synthase I/III small subunit: ilvN (AABB29_15235).
(2) (S)-2-Acetolactate <=> 3-Hydroxy-3-methyl-2-oxobutanoic acid (R05071, EC 1.1.1.86). Catalysed by ketol-acid reductoisomerase: ilvC (AABB29_14590).
(3) 3-Hydroxy-3-methyl-2-oxobutanoic acid <=> (R)-2,3-Dihydroxy-3-methylbutanoate. (R)-2,3-Dihydroxy-3-methylbutanoate + NADP+ <=> 3-Hydroxy-3-methyl-2-oxobutanoic acid + NADPH + H+ (R04440, EC 1.1.1.86). Catalysed by ketol-acid reductoisomerase: ilvC.
Alternative to steps 2-3: (S)-2-Acetolactate => (R)-2,3-Dihydroxy-3-methylbutanoate. (R)-2,3-Dihydroxy-3-methylbutanoate + NADP+ <=> (S)-2-Acetolactate + NADPH + H+ (R04439, EC 1.1.1.86). Catalysed by ketol-acid reductoisomerase: ilvC.
(4) (R)-2,3-Dihydroxy-3-methylbutanoate => 3-Methyl-2-oxobutanoic acid. (R)-2,3-Dihydroxy-3-methylbutanoate <=> 3-Methyl-2-oxobutanoic acid + H2O (R04441, EC 4.2.1.9). Catalysed by dihydroxy-acid dehydratase: ilvD (AABB29_00645).
(5) 3-Methyl-2-oxobutanoic acid => L-Valine. L-Valine + 2-Oxoglutarate <=> 3-Methyl-2-oxobutanoic acid + L-Glutamate (R01214, EC 2.6.1.42). Catalysed by branched-chain amino acid aminotransferase: AABB29_04655, AABB29_15985.
(6) New starting compound: 2-Oxobutanoate => (S)-2-Aceto-2-hydroxybutanoate. Pyruvate + 2-Oxobutanoate <=> (S)-2-Aceto-2-hydroxybutanoate + CO2 (R08648, EC 2.2.1.6). Catalysed by acetolactate synthase I/II/III large subunit: AABB29_07225, AABB29_15225; acetolactate synthase I/III small subunit: ilvN.
(7) (S)-2-Aceto-2-hydroxybutanoate <=> (R)-3-Hydroxy-3-methyl-2-oxopentanoate (R05069, EC 1.1.1.86). Catalysed by ketol-acid reductoisomerase: ilvC.
(8) (R)-3-Hydroxy-3-methyl-2-oxopentanoate <=> (R)-2,3-Dihydroxy-3-methylpentanoate. (R)-2,3-Dihydroxy-3-methylpentanoate + NADP+ <=> (R)-3-Hydroxy-3-methyl-2-oxopentanoate + NADPH + H+ (R05068, EC 1.1.1.86). Catalysed by ketol-acid reductoisomerase: ilvC.
(9) (R)-2,3-Dihydroxy-3-methylpentanoate => (S)-3-Methyl-2-oxopentanoic acid. (R)-2,3-Dihydroxy-3-methylpentanoate <=> (S)-3-Methyl-2-oxopentanoic acid + H2O (R05070, EC 4.2.1.9). Catalysed by dihydroxy-acid dehydratase: ilvD.
(10) (S)-3-Methyl-2-oxopentanoic acid => L-Isoleucine. L-Isoleucine + 2-Oxoglutarate <=> (S)-3-Methyl-2-oxopentanoic acid + L-Glutamate (R02199, EC 2.6.1.42). Catalysed by branched-chain amino acid aminotransferase: AABB29_04655, AABB29_15985.

## Leucine biosynthesis, 2-oxoisovalerate => 2-oxoisocaproate (module M00432, complete in this genome)
(1) 3-Methyl-2-oxobutanoic acid + Acetyl-CoA => alpha-Isopropylmalate. alpha-Isopropylmalate + CoA <=> Acetyl-CoA + 3-Methyl-2-oxobutanoic acid + H2O (R01213, EC 2.3.3.13). Catalysed by 2-isopropylmalate synthase: AABB29_00315, cimA (AABB29_11425).
(2) alpha-Isopropylmalate <=> (2R,3S)-3-Isopropylmalate. alpha-Isopropylmalate <=> 2-Isopropylmaleate + H2O (R03968, EC 4.2.1.33). Catalysed by 3-isopropylmalate/(R)-2-methylmalate dehydratase large subunit: leuC (AABB29_18600); 3-isopropylmalate/(R)-2-methylmalate dehydratase small subunit: leuD (AABB29_18595). Then: (2R,3S)-3-Isopropylmalate <=> 2-Isopropylmaleate + H2O (R04001, EC 4.2.1.33). Catalysed by 3-isopropylmalate/(R)-2-methylmalate dehydratase large subunit: leuC; 3-isopropylmalate/(R)-2-methylmalate dehydratase small subunit: leuD.
(3) (2R,3S)-3-Isopropylmalate => 4-Methyl-2-oxopentanoate. (2R,3S)-3-Isopropylmalate + NAD+ <=> (2S)-2-Isopropyl-3-oxosuccinate + NADH + H+ (R04426, EC 1.1.1.85). Catalysed by 3-isopropylmalate dehydrogenase: leuB (AABB29_18560). Then: 4-Methyl-2-oxopentanoate + CO2 <=> (2S)-2-Isopropyl-3-oxosuccinate (R01652). Non-enzymatic.

## Isoleucine biosynthesis, pyruvate => 2-oxobutanoate (module M00535, partly present)
(1) Pyruvate => (R)-2-Methylmalate. Reaction R07399. No gene is listed for this step.
(2) (R)-2-Methylmalate => 2-Methylmaleate. (R)-2-Methylmalate <=> 2-Methylmaleate + H2O (R03896, EC 4.2.1.35). Catalysed by 3-isopropylmalate/(R)-2-methylmalate dehydratase large subunit: leuC; 3-isopropylmalate/(R)-2-methylmalate dehydratase small subunit: leuD.
(3) 2-Methylmaleate => D-erythro-3-Methylmalate. 2-Methylmaleate + H2O <=> D-erythro-3-Methylmalate (R03898, EC 4.2.1.35). Catalysed by 3-isopropylmalate/(R)-2-methylmalate dehydratase large subunit: leuC; 3-isopropylmalate/(R)-2-methylmalate dehydratase small subunit: leuD.
(4) D-erythro-3-Methylmalate => 2-Oxobutanoate. 2-Oxobutanoate + CO2 + NADH + H+ <=> D-erythro-3-Methylmalate + NAD+ (R00994, EC 1.1.1.85). Catalysed by 3-isopropylmalate dehydrogenase: leuB.

## Further reactions
L-Threonine => 2-Oxobutanoate. L-Threonine <=> 2-Oxobutanoate + Ammonia (R00996, EC 4.3.1.19). Catalysed by threonine dehydratase: AABB29_15660, AABB29_16315, AABB29_18030.
L-Leucine <=> 4-Methyl-2-oxopentanoate. L-Leucine + 2-Oxoglutarate <=> 4-Methyl-2-oxopentanoate + L-Glutamate (R01090, EC 2.6.1.42). Catalysed by branched-chain amino acid aminotransferase: AABB29_04655, AABB29_15985.

## Modules complete in this genome
Valine/isoleucine biosynthesis, pyruvate => valine / 2-oxobutanoate => isoleucine (M00019)
Isoleucine biosynthesis, threonine => 2-oxobutanoate => isoleucine (M00570)
Leucine biosynthesis, 2-oxoisovalerate => 2-oxoisocaproate (M00432)
